Protein translocation > mitochondrion > inner mitochondrion membrane TIM translocation system > component Pam18
Brassica oleracea, MapMan bin assignment (PLAZA 5.0)

Identifier: 23.2.3.2
Parent bin: Protein translocation > mitochondrion > inner mitochondrion membrane TIM translocation system

Genes assigned to this bin (5):
BolC1t05439H, BolC2t06072H, BolC3t12687H, BolC3t14700H, BolC9t60105H
